MapMan bin: Phytohormone action > auxin > conjugation and degradation > indole-3-acetic acid carboxyl methyltransferase (MES17)
Species: Brassica rapa
Database: MapMan bin assignment (PLAZA 5.0)
Identifier: 11.2.3.2
Parent bin: Phytohormone action > auxin > conjugation and degradation

Genes assigned to this bin (2):
- BraA01t04218Z
- BraA05t22627Z
